Sulfur metabolism in Corynebacterium canis
Subsystem of 679663.3 (emmamglass/ProbioticsAndWomensHealth), a genome-scale metabolic model of Corynebacterium canis. It holds 6 reactions and 11 genes.
The model file names no subsystems; reactions are grouped by the subsystem or pathway that their identifiers have in BiGG, VMH, KEGG or MetaCyc, so a group may be only a fragment of its pathway.
Identifiers like chm:B842_08015 are KEGG genes, often of other species, which seem to stand in for this genome's matching genes.

1. 3'-Phospho-5'-Adenylyl Sulfate 3'-Phosphohydrolase (rxn33222_c), EC 3.1.3.7
   3-phosphoadenylylsulfate + H2O → APS + Phosphate  (cytosol)
   Genes: chm:B842_08015 or caqu:CAQU_03730

2. Phosphoadenylyl-Sulfate Reductase (Thioredoxin) (rxn33736_c), EC 1.8.4.8
   3-phosphoadenylylsulfate + trdrd ⇌ Adenosine 3-5-bisphosphate + H+ + Sulfite + trdox  (cytosol)
   Genes: cef:CE2642 or chm:B842_11760

3. thiosulfate:cyanide sulfurtranserase (rxn01416_c), EC 2.8.1.1
   HCN + H2S2O3 ⇌ Thiocyanate + H+ + Sulfite  (cytosol)
   Genes: bri:FDF13_08965 or cps:CPS_0122 or cef:CE1557 or clw:CLAC_09610

4. Sulfite Reductase (Ferredoxin) (rxn32796_c), EC 1.8.7.1
   6 H+ + Sulfite + 6 Reducedferredoxin ⇌ 3 H2O + H2S + 6 Oxidizedferredoxin  (cytosol)
   Genes: cvt:B843_11840

5. alkanesulfonate, reduced-FMN:oxygen oxidoreductase (rxn07204_c), EC 1.14.14.5
   Alkanesulfonate + O2 + FMNH2 ⇌ H2O + FMN + Sulfite + RCHO  (cytosol)
   Genes: jli:EXU32_14870 or pam:PANA_1376

6. L-Homocysteine Hydrogen-Sulfide-Lyase (Deaminating; 2-Oxobutanoate-Forming) (rxn00949_c), EC 4.4.1.2
   H2O + Homocysteine → NH3 + H+ + 2-Oxobutyrate + H2S  (cytosol)

Genes: chm:B842_08015, caqu:CAQU_03730, cef:CE2642, chm:B842_11760, bri:FDF13_08965, cps:CPS_0122, cef:CE1557, clw:CLAC_09610, cvt:B843_11840, jli:EXU32_14870, pam:PANA_1376